GDP-alpha-D-mannose biosynthesis in Talaromyces stipitatus ATCC 10500

Class: Nucleotide-sugar biosynthesis. Proteins placed by automatic annotation (unreviewed entries).

Sub-pathway: alpha-D-mannose 1-phosphate from D-fructose 6-phosphate
Step 1 of 2: mannose-6-phosphate isomerase (EC 5.3.1.8). Genes: TSTA_087630 (B8M263), TSTA_015080 (B8MHT9)
  D-mannose 6-phosphate = D-fructose 6-phosphate [RHEA:12356]
Step 2 of 2: phosphomannomutase (EC 5.4.2.8). Genes: TSTA_036080 (B8M7G2)
  alpha-D-mannose 1-phosphate = D-mannose 6-phosphate [RHEA:11140]

Sub-pathway: GDP-alpha-D-mannose from alpha-D-mannose 1-phosphate (GTP route)
Step 1 of 1: mannose-1-phosphate guanylyltransferase (EC 2.7.7.13). Genes: TSTA_077060 (B8LVX3)
  alpha-D-mannose 1-phosphate + GTP + H(+) = GDP-alpha-D-mannose + diphosphate [RHEA:15229]
